# LOC106343015 targets

Organism: Brassica oleracea
Source: PlantRegMap

Genes with the motif in their promoter (411):
LOC106292281, LOC106292299, LOC106292416, LOC106292564, LOC106292580, LOC106292736, LOC106292788, LOC106292878, LOC106292916, LOC106292999, LOC106293123, LOC106293375, LOC106293398, LOC106293484, LOC106293584, LOC106293656, LOC106293679, LOC106294011, LOC106294036, LOC106294132, LOC106294270, LOC106294308, LOC106294506, LOC106294639, LOC106295076,
LOC106295211, LOC106295334, LOC106295342, LOC106295363, LOC106295398, LOC106295548, LOC106295701, LOC106295787, LOC106295880, LOC106296117, LOC106296228, LOC106296323, LOC106296395, LOC106296436, LOC106296880, LOC106296996, LOC106297130, LOC106297141, LOC106297266, LOC106297281, LOC106297304, LOC106297327, LOC106297473, LOC106297856, LOC106297992,
LOC106298085, LOC106298286, LOC106298587, LOC106298695, LOC106298733, LOC106298750, LOC106298769, LOC106298859, LOC106298979, LOC106299031, LOC106299151, LOC106299186, LOC106299220, LOC106299416, LOC106299488, LOC106299591, LOC106299622, LOC106299711, LOC106299787, LOC106300293, LOC106300569, LOC106300571, LOC106300586, LOC106300699, LOC106300788,
LOC106300926, LOC106301028, LOC106301092, LOC106301157, LOC106301259, LOC106301652, LOC106302239, LOC106302288, LOC106302866, LOC106303119, LOC106303162, LOC106303318, LOC106303520, LOC106303660, LOC106303925, LOC106304007, LOC106304044, LOC106304165, LOC106304330, LOC106304371, LOC106304395, LOC106304692, LOC106304708, LOC106305083, LOC106305417,
LOC106305602, LOC106305784, LOC106305812, LOC106305892, LOC106306460, LOC106306489, LOC106306643, LOC106306668, LOC106307528, LOC106307567, LOC106307801, LOC106308002, LOC106308008, LOC106308030, LOC106308087, LOC106308250, LOC106308320, LOC106308497, LOC106308546, LOC106308794, LOC106308880, LOC106309109, LOC106309179, LOC106309202, LOC106309317,
LOC106309398, LOC106309671, LOC106309673, LOC106309756, LOC106309805, LOC106310325, LOC106310392, LOC106310423, LOC106310684, LOC106310776, LOC106310782, LOC106310799, LOC106310820, LOC106310936, LOC106311030, LOC106311056, LOC106311224, LOC106311507, LOC106311753, LOC106311821, LOC106311963, LOC106312054, LOC106312133, LOC106312179, LOC106312223,
LOC106312271, LOC106312325, LOC106312675, LOC106313010, LOC106313015, LOC106313326, LOC106313410, LOC106313473, LOC106313778, LOC106314043, LOC106314398, LOC106314401, LOC106314435, LOC106314475, LOC106314539, LOC106314577, LOC106314758, LOC106314813, LOC106314837, LOC106315150, LOC106315151, LOC106315589, LOC106315682, LOC106315929, LOC106316054,
LOC106316091, LOC106316192, LOC106316582, LOC106316894, LOC106316924, LOC106317258, LOC106317272, LOC106317279, LOC106317283, LOC106317443, LOC106317501, LOC106317661, LOC106317760, LOC106317768, LOC106317838, LOC106317856, LOC106317871, LOC106317872, LOC106317909, LOC106318544, LOC106318814, LOC106318836, LOC106318937, LOC106318971, LOC106319019,
LOC106319505, LOC106319546, LOC106319671, LOC106319755, LOC106319839, LOC106319879, LOC106320118, LOC106320144, LOC106320233, LOC106320572, LOC106320798, LOC106320931, LOC106320950, LOC106321111, LOC106321156, LOC106321171, LOC106321258, LOC106321275, LOC106321432, LOC106321452, LOC106321522, LOC106321970, LOC106322597, LOC106322664, LOC106322792,
LOC106322833, LOC106322969, LOC106323538, LOC106323681, LOC106323916, LOC106324033, LOC106324278, LOC106324282, LOC106324528, LOC106324714, LOC106324757, LOC106325043, LOC106325064, LOC106325122, LOC106325136, LOC106325617, LOC106325756, LOC106325803, LOC106325969, LOC106325975, LOC106326030, LOC106326186, LOC106326213, LOC106326641, LOC106326645,
LOC106326655, LOC106326666, LOC106326673, LOC106326919, LOC106327057, LOC106327155, LOC106327600, LOC106327674, LOC106327819, LOC106327922, LOC106327976, LOC106328158, LOC106328171, LOC106328297, LOC106328602, LOC106328643, LOC106329098, LOC106329173, LOC106329247, LOC106329450, LOC106329680, LOC106329767, LOC106329882, LOC106329895, LOC106330093,
LOC106330497, LOC106330516, LOC106330593, LOC106330732, LOC106330806, LOC106330808, LOC106330819, LOC106330918, LOC106331057, LOC106331272, LOC106331358, LOC106331369, LOC106331790, LOC106331813, LOC106331863, LOC106332028, LOC106332077, LOC106332161, LOC106332302, LOC106332375, LOC106332585, LOC106332658, LOC106332745, LOC106332824, LOC106332938,
LOC106333015, LOC106333055, LOC106333099, LOC106333117, LOC106333192, LOC106333201, LOC106333241, LOC106333256, LOC106333343, LOC106333383, LOC106333424, LOC106333537, LOC106334044, LOC106334092, LOC106334261, LOC106334348, LOC106334413, LOC106334463, LOC106334777, LOC106334834, LOC106335217, LOC106335285, LOC106335318, LOC106335357, LOC106335471,
LOC106336113, LOC106336229, LOC106336263, LOC106336321, LOC106336362, LOC106336526, LOC106336670, LOC106336691, LOC106336820, LOC106336871, LOC106337018, LOC106337043, LOC106337102, LOC106337109, LOC106337193, LOC106337246, LOC106337513, LOC106337544, LOC106337661, LOC106337718, LOC106337846, LOC106338019, LOC106338374, LOC106338527, LOC106338756,
LOC106338992, LOC106338993, LOC106339046, LOC106339302, LOC106339637, LOC106339656, LOC106339679, LOC106340098, LOC106340447, LOC106340811, LOC106340943, LOC106341012, LOC106341040, LOC106341042, LOC106341068, LOC106341119, LOC106341123, LOC106341168, LOC106341347, LOC106341617, LOC106341659, LOC106341685, LOC106341845, LOC106341867, LOC106341908,
LOC106342266, LOC106342281, LOC106342470, LOC106342472, LOC106342756, LOC106342768, LOC106342932, LOC106343218, LOC106343438, LOC106343453, LOC106343506, LOC106343581, LOC106343788, LOC106343877, LOC106343917, LOC106344027, LOC106344196, LOC106344218, LOC106344252, LOC106344309, LOC106344377, LOC106344436, LOC106345012, TRNAA-AGC, TRNAE-CUC,
TRNAE-UUC, TRNAI-UAU, TRNAM-CAU, TRNAP-AGG, TRNAP-CGG, TRNAP-UGG, TRNAR-CCG, TRNAR-UCG, TRNAT-AGU, TRNAT-CGU, TRNAW-CCA
